Pathway: Porphyrin metabolism - Roseiflexus sp. RS-1
KEGG pathway rrs00860
Organism: Roseiflexus sp. RS-1 (Prokaryotes > Bacteria > Chloroflexota > Roseiflexus)
Projected from a reference pathway through KEGG orthologs, so not all of it need apply to this organism.
Class: Metabolism > Metabolism of cofactors and vitamins

Cobalamin biosynthesis, cobyrinate a,c-diamide => cobalamin (module M00122, complete in this genome):
1. Cob(II)yrinate a,c diamide => Adenosyl cobyrinate a,c diamide. 2 ATP + 2 Cob(II)yrinate a,c diamide + [Reduced NADPH---hemoprotein reductase] <=> 2 Triphosphate + 2 Adenosyl cobyrinate a,c diamide + [Oxidized NADPH---hemoprotein reductase] (R12184, EC 2.5.1.17). Catalysed by cob(I)alamin adenosyltransferase: RoseRS_1980; cob(I)alamin adenosyltransferase: RoseRS_0557.
2. Adenosyl cobyrinate a,c diamide => Adenosyl cobyrinate hexaamide. Adenosyl cobyrinate a,c diamide + 4 L-Glutamine + 4 ATP + 4 H2O <=> Adenosyl cobyrinate hexaamide + 4 L-Glutamate + 4 Orthophosphate + 4 ADP (R05225, EC 6.3.5.10). Catalysed by adenosylcobyric acid synthase: RoseRS_0577.
3. Adenosyl cobyrinate hexaamide => Adenosyl cobinamide. ATP + Adenosyl cobyrinate hexaamide + (R)-1-Aminopropan-2-ol <=> ADP + Orthophosphate + Adenosyl cobinamide (R07302, EC 6.3.1.10). Catalysed by adenosylcobinamide-phosphate synthase: RoseRS_0564.
4. Adenosyl cobinamide => Adenosyl cobinamide phosphate. Adenosyl cobinamide + ATP <=> Adenosyl cobinamide phosphate + ADP (R05221, EC 2.7.1.156). Catalysed by adenosylcobinamide kinase / adenosylcobinamide-phosphate guanylyltransferase: RoseRS_0575. Alternatively: Adenosyl cobinamide + GTP <=> Adenosyl cobinamide phosphate + GDP (R06558, EC 2.7.1.156). Catalysed by adenosylcobinamide kinase / adenosylcobinamide-phosphate guanylyltransferase: RoseRS_0575.
Alternative to steps 3-4: Adenosyl cobyrinate hexaamide => Adenosyl cobinamide phosphate. Adenosyl cobyrinate hexaamide + D-1-Aminopropan-2-ol O-phosphate + ATP <=> Adenosyl cobinamide phosphate + ADP + Orthophosphate (R06529, EC 6.3.1.10). Catalysed by adenosylcobinamide-phosphate synthase: RoseRS_0564.
5. Adenosyl cobinamide phosphate => Adenosine-GDP-cobinamide. Adenosyl cobinamide phosphate + GTP <=> Adenosine-GDP-cobinamide + Diphosphate (R05222, EC 2.7.7.62). Catalysed by adenosylcobinamide kinase / adenosylcobinamide-phosphate guanylyltransferase: RoseRS_0575.
6. New starting compound: Dimethylbenzimidazole => N1-(5-Phospho-alpha-D-ribosyl)-5,6-dimethylbenzimidazole. Nicotinate D-ribonucleotide + Dimethylbenzimidazole <=> Nicotinate + N1-(5-Phospho-alpha-D-ribosyl)-5,6-dimethylbenzimidazole + H+ (R04148, EC 2.4.2.21). Catalysed by nicotinate-nucleotide--dimethylbenzimidazole phosphoribosyltransferase: RoseRS_0559.
7. N1-(5-Phospho-alpha-D-ribosyl)-5,6-dimethylbenzimidazole => alpha-Ribazole. N1-(5-Phospho-alpha-D-ribosyl)-5,6-dimethylbenzimidazole + H2O <=> alpha-Ribazole + Orthophosphate (R04594, EC 3.1.3.73). Catalysed by alpha-ribazole phosphatase: RoseRS_4586.
8. Adenosine-GDP-cobinamide + alpha-Ribazole => Cobamide coenzyme. Cobamide coenzyme + GMP <=> Adenosine-GDP-cobinamide + alpha-Ribazole (R05223, EC 2.7.8.26). Catalysed by adenosylcobinamide-GDP ribazoletransferase: RoseRS_4584.

Cobalamin biosynthesis, anaerobic, uroporphyrinogen III => sirohydrochlorin => cobyrinate a,c-diamide (module M00924, partly present):
1. Uroporphyrinogen III => Precorrin 2. 2 S-Adenosyl-L-methionine + Uroporphyrinogen III <=> 2 S-Adenosyl-L-homocysteine + Precorrin 2 (R03194, EC 2.1.1.107). Catalysed by uroporphyrin-III C-methyltransferase: RoseRS_0573.
2. Precorrin 2 => Sirohydrochlorin. Reaction R03947. No gene is listed for this step.
3. Sirohydrochlorin => Cobalt-sirohydrochlorin. Sirohydrochlorin + Cobalt ion <=> Cobalt-sirohydrochlorin + 2 H+ (R05807, EC 4.99.1.3). Catalysed by sirohydrochlorin cobaltochelatase: RoseRS_0565, RoseRS_4477.
4. Cobalt-sirohydrochlorin => Cobalt-factor III. Cobalt-sirohydrochlorin + S-Adenosyl-L-methionine <=> Cobalt-factor III + S-Adenosyl-L-homocysteine (R05808, EC 2.1.1.151). Catalysed by precorrin-2/cobalt-factor-2 C20-methyltransferase: RoseRS_0570.
5. Cobalt-factor III => Cobalt-precorrin 4. S-Adenosyl-L-methionine + Cobalt-factor III + Reduced acceptor <=> S-Adenosyl-L-homocysteine + Cobalt-precorrin 4 + Acceptor (R11580, EC 2.1.1.272). Catalysed by cobalt-precorrin 5A hydrolase / cobalt-factor III methyltransferase / precorrin-3B C17-methyltransferase: RoseRS_0572.
6. Cobalt-precorrin 4 => Cobalt-precorrin 5A. Cobalt-precorrin 4 + S-Adenosyl-L-methionine <=> Cobalt-precorrin 5A + S-Adenosyl-L-homocysteine (R05810, EC 2.1.1.271). Catalysed by precorrin-4/cobalt-precorrin-4 C11-methyltransferase: RoseRS_0571.
7. Cobalt-precorrin 5A => Cobalt-precorrin 5B. Cobalt-precorrin 5A + H2O <=> Cobalt-precorrin 5B + Acetaldehyde (R07772, EC 3.7.1.12). Catalysed by cobalt-precorrin 5A hydrolase / cobalt-factor III methyltransferase / precorrin-3B C17-methyltransferase: RoseRS_0572.
8. Cobalt-precorrin 5B => Cobalt-precorrin 6. Cobalt-precorrin 5B + S-Adenosyl-L-methionine <=> Cobalt-precorrin 6 + S-Adenosyl-L-homocysteine (R07773, EC 2.1.1.195). Catalysed by cobalt-precorrin-5B (C1)-methyltransferase: RoseRS_0568.
9. Cobalt-precorrin 6 => Cobalt-dihydro-precorrin 6. Reaction R05812. No gene is listed for this step.
10. Cobalt-dihydro-precorrin 6 => Cobalt-precorrin 7. Cobalt-dihydro-precorrin 6 + S-Adenosyl-L-methionine <=> Cobalt-precorrin 7 + S-Adenosyl-L-homocysteine + CO2 (R07774, EC 2.1.1.196). Catalysed by precorrin-6B C5,15-methyltransferase / cobalt-precorrin-6B C5,C15-methyltransferase: RoseRS_0569.
11. Cobalt-precorrin 7 => Cobalt-precorrin 8. Cobalt-precorrin 7 + S-Adenosyl-L-methionine <=> Cobalt-precorrin 8 + S-Adenosyl-L-homocysteine (R07775, EC 2.1.1.289). Catalysed by precorrin-6B C5,15-methyltransferase / cobalt-precorrin-6B C5,C15-methyltransferase: RoseRS_0569.
12. Cobalt-precorrin 8 <=> Cobyrinate (R05814, EC 5.4.99.60). Catalysed by precorrin-8X/cobalt-precorrin-8 methylmutase: RoseRS_0567.
13. Cobyrinate => Cob(II)yrinate a,c diamide. Cobyrinate + 2 L-Glutamine + 2 ATP + 2 H2O <=> Cob(II)yrinate a,c diamide + 2 L-Glutamate + 2 ADP + 2 Orthophosphate (R05815, EC 6.3.5.11). Catalysed by cobyrinic acid a,c-diamide synthase: RoseRS_0574.

Heme biosynthesis, plants and bacteria, glutamate => heme (module M00121, partly present):
1. L-Glutamate => L-Glutamyl-tRNA(Glu). tRNA(Glu) + L-Glutamate + ATP <=> L-Glutamyl-tRNA(Glu) + Diphosphate + AMP (R05578, EC 6.1.1.17). Catalysed by glutamyl-tRNA synthetase: RoseRS_1695.
2. L-Glutamyl-tRNA(Glu) => (S)-4-Amino-5-oxopentanoate. L-Glutamyl-tRNA(Glu) + NADPH + H+ <=> (S)-4-Amino-5-oxopentanoate + tRNA(Glu) + NADP+ (R04109, EC 1.2.1.70). Catalysed by glutamyl-tRNA reductase: RoseRS_1746.
3. (S)-4-Amino-5-oxopentanoate => 5-Aminolevulinate. 5-Aminolevulinate <=> (S)-4-Amino-5-oxopentanoate (R02272, EC 5.4.3.8). Catalysed by glutamate-1-semialdehyde 2,1-aminomutase: RoseRS_1753, RoseRS_2608.
4. 5-Aminolevulinate => Porphobilinogen. 2 5-Aminolevulinate <=> Porphobilinogen + 2 H2O (R00036, EC 4.2.1.24). Catalysed by porphobilinogen synthase: RoseRS_1752.
5. Porphobilinogen => Hydroxymethylbilane. 4 Porphobilinogen + H2O <=> Hydroxymethylbilane + 4 Ammonia (R00084, EC 2.5.1.61). Catalysed by hydroxymethylbilane synthase: RoseRS_1750.
6. Hydroxymethylbilane => Uroporphyrinogen III. Hydroxymethylbilane <=> Uroporphyrinogen III + H2O (R03165, EC 4.2.1.75). Catalysed by uroporphyrinogen-III synthase: RoseRS_1751.
7. Uroporphyrinogen III => Coproporphyrinogen III. Uroporphyrinogen III <=> Coproporphyrinogen III + 4 CO2 (R03197, EC 4.1.1.37). Catalysed by uroporphyrinogen decarboxylase: RoseRS_0866, RoseRS_1748.
8. Coproporphyrinogen III => Protoporphyrinogen IX. Reaction R03220 or R06895. No gene is listed for this step.
9. Protoporphyrinogen IX => Protoporphyrin. Protoporphyrinogen IX + 3 Oxygen <=> Protoporphyrin + 3 Hydrogen peroxide (R03222, EC 1.3.3.4). Catalysed by protoporphyrinogen/coproporphyrinogen III oxidase: RoseRS_1744. Alternatively: Protoporphyrinogen IX + 3 Quinone <=> Protoporphyrin + 3 Hydroquinone (R09489, EC 1.3.5.3). Catalysed by menaquinone-dependent protoporphyrinogen oxidase: RoseRS_4171.
10. Protoporphyrin => Heme. Protoporphyrin + Fe2+ <=> Heme + 2 H+ (R00310, EC 4.98.1.1). Catalysed by protoporphyrin/coproporphyrin ferrochelatase: RoseRS_1749, RoseRS_4065.

Heme biosynthesis, bacteria, glutamyl-tRNA => coproporphyrin III => heme (module M00926, partly present):
1. L-Glutamyl-tRNA(Glu) => (S)-4-Amino-5-oxopentanoate. Reaction R04109 (RoseRS_1746), as in step 2 of module M00121.
2. (S)-4-Amino-5-oxopentanoate => 5-Aminolevulinate. Reaction R02272 (RoseRS_1753, RoseRS_2608), as in step 3 of module M00121.
3. 5-Aminolevulinate => Porphobilinogen. Reaction R00036 (RoseRS_1752), as in step 4 of module M00121.
4. Porphobilinogen => Hydroxymethylbilane. Reaction R00084 (RoseRS_1750), as in step 5 of module M00121.
5. Hydroxymethylbilane => Uroporphyrinogen III. Reaction R03165 (RoseRS_1751), as in step 6 of module M00121.
6. Uroporphyrinogen III => Coproporphyrinogen III. Reaction R03197 (RoseRS_0866, RoseRS_1748), as in step 7 of module M00121.
7. Coproporphyrinogen III => Coproporphyrin III. Coproporphyrinogen III + 3 Oxygen <=> Coproporphyrin III + 3 Hydrogen peroxide (R04178, EC 1.3.3.15). Catalysed by protoporphyrinogen/coproporphyrinogen III oxidase: RoseRS_1744.
8. Coproporphyrin III => Fe-coproporphyrin III. Fe-coproporphyrin III + 2 H+ <=> Coproporphyrin III + Fe2+ (R11329, EC 4.99.1.9). Catalysed by protoporphyrin/coproporphyrin ferrochelatase: RoseRS_1749, RoseRS_4065.
9. Fe-coproporphyrin III => Heme. Reaction R11522. No gene is listed for this step.

Cobalamin biosynthesis, aerobic, uroporphyrinogen III => precorrin 2 => cobyrinate a,c-diamide (module M00925, partly present):
1. Uroporphyrinogen III => Precorrin 2. Reaction R03194 (RoseRS_0573), as in step 1 of module M00924.
2. Precorrin 2 => Precorrin 3A. S-Adenosyl-L-methionine + Precorrin 2 <=> S-Adenosyl-L-homocysteine + Precorrin 3A + H+ (R03948, EC 2.1.1.130). Catalysed by precorrin-2/cobalt-factor-2 C20-methyltransferase: RoseRS_0570.
3. Precorrin 3A => Precorrin 3B. Reaction R05217. No gene is listed for this step.
4. Precorrin 3B => Precorrin 4. S-Adenosyl-L-methionine + Precorrin 3B <=> S-Adenosyl-L-homocysteine + Precorrin 4 (R05180, EC 2.1.1.131). Catalysed by cobalt-precorrin 5A hydrolase / cobalt-factor III methyltransferase / precorrin-3B C17-methyltransferase: RoseRS_0572.
5. Precorrin 4 => Precorrin 5. S-Adenosyl-L-methionine + Precorrin 4 <=> S-Adenosyl-L-homocysteine + Precorrin 5 (R05181, EC 2.1.1.133). Catalysed by precorrin-4/cobalt-precorrin-4 C11-methyltransferase: RoseRS_0571.
6. Precorrin 5 => Precorrin 6X. Reaction R05219. No gene is listed for this step.
7. Precorrin 6X => Precorrin 6Y. Reaction R05150. No gene is listed for this step.
8. Precorrin 6Y => Precorrin 8X. 2 S-Adenosyl-L-methionine + Precorrin 6Y <=> 2 S-Adenosyl-L-homocysteine + Precorrin 8X + CO2 (R05149, EC 2.1.1.132). Catalysed by precorrin-6B C5,15-methyltransferase / cobalt-precorrin-6B C5,C15-methyltransferase: RoseRS_0569.
9. Precorrin 8X <=> Hydrogenobyrinate (R05177, EC 5.4.99.61). Catalysed by precorrin-8X/cobalt-precorrin-8 methylmutase: RoseRS_0567.
10. Hydrogenobyrinate => Hydrogenobyrinate a,c diamide. Hydrogenobyrinate + 2 L-Glutamine + 2 ATP + 2 H2O <=> Hydrogenobyrinate a,c diamide + 2 Orthophosphate + 2 L-Glutamate + 2 ADP (R05224, EC 6.3.5.9). Catalysed by cobyrinic acid a,c-diamide synthase: RoseRS_0574.
11. Hydrogenobyrinate a,c diamide => Cob(II)yrinate a,c diamide. Hydrogenobyrinate a,c diamide + Cobalt ion + ATP + H2O <=> Cob(II)yrinate a,c diamide + Orthophosphate + ADP + H+ (R05227, EC 6.6.1.2). Catalysed by cobaltochelatase CobN: RoseRS_0558, RoseRS_3099.

Further reactions:
Fe-coproporphyrin III => Heme. Fe-coproporphyrin III + 2 S-Adenosyl-L-methionine <=> Heme + 2 CO2 + 2 5'-Deoxyadenosine + 2 L-Methionine (R12002, EC 1.3.98.6). Catalysed by AdoMet-dependent heme synthase: RoseRS_0941.
Cob(I)yrinate a,c diamide => Adenosyl cobyrinate a,c diamide. Cob(I)yrinate a,c diamide + ATP <=> Adenosyl cobyrinate a,c diamide + Triphosphate (R05220, EC 2.5.1.17). Catalysed by cob(I)alamin adenosyltransferase: RoseRS_1980; cob(I)alamin adenosyltransferase: RoseRS_0557.
Uroporphyrinogen I => Coproporphyrinogen I. Uroporphyrinogen I <=> Coproporphyrinogen I + 4 CO2 (R04972, EC 4.1.1.37). Catalysed by uroporphyrinogen decarboxylase: RoseRS_0866, RoseRS_1748.
Protoporphyrin => Magnesium protoporphyrin. ATP + Protoporphyrin + Magnesium cation + H2O <=> ADP + Orthophosphate + Magnesium protoporphyrin + 2 H+ (R03877, EC 6.6.1.1). Catalysed by magnesium chelatase subunit H: RoseRS_1904, RoseRS_2525; magnesium chelatase subunit D: RoseRS_2823; magnesium chelatase subunit I: RoseRS_1902.
Magnesium protoporphyrin => Magnesium protoporphyrin monomethyl ester. S-Adenosyl-L-methionine + Magnesium protoporphyrin <=> S-Adenosyl-L-homocysteine + Magnesium protoporphyrin monomethyl ester (R04237, EC 2.1.1.11). Catalysed by magnesium-protoporphyrin O-methyltransferase: RoseRS_1907.
Magnesium protoporphyrin monomethyl ester => 13(1)-Hydroxy-magnesium-protoporphyrin IX 13-monomethyl ester. Magnesium protoporphyrin monomethyl ester + NADPH + H+ + Oxygen <=> 13(1)-Hydroxy-magnesium-protoporphyrin IX 13-monomethyl ester + NADP+ + H2O (R06265, EC 1.14.13.81). Catalysed by magnesium-protoporphyrin IX monomethyl ester (oxidative) cyclase: RoseRS_1905.
13(1)-Hydroxy-magnesium-protoporphyrin IX 13-monomethyl ester => 13(1)-Oxo-magnesium-protoporphyrin IX 13-monomethyl ester. 13(1)-Hydroxy-magnesium-protoporphyrin IX 13-monomethyl ester + NADPH + H+ + Oxygen <=> 13(1)-Oxo-magnesium-protoporphyrin IX 13-monomethyl ester + NADP+ + 2 H2O (R06266, EC 1.14.13.81). Catalysed by magnesium-protoporphyrin IX monomethyl ester (oxidative) cyclase: RoseRS_1905.
13(1)-Oxo-magnesium-protoporphyrin IX 13-monomethyl ester => Divinylprotochlorophyllide. 13(1)-Oxo-magnesium-protoporphyrin IX 13-monomethyl ester + NADPH + H+ + Oxygen <=> Divinylprotochlorophyllide + NADP+ + 2 H2O (R06267, EC 1.14.13.81). Catalysed by magnesium-protoporphyrin IX monomethyl ester (oxidative) cyclase: RoseRS_1905.
Divinylprotochlorophyllide => Protochlorophyllide. Divinylprotochlorophyllide + 2 H+ <=> Protochlorophyllide (R06271). Catalysed by divinyl protochlorophyllide a 8-vinyl-reductase: RoseRS_0940.
Chlorophyllide => Chlorophyll a. Chlorophyllide + Phytyl diphosphate <=> Chlorophyll a + Diphosphate (R06284, EC 2.5.1.62). Catalysed by chlorophyll/bacteriochlorophyll a synthase: RoseRS_3266.
Chlorophyllide => 3-Vinylbacteriochlorophyllide a. Chlorophyllide + 2 Reduced ferredoxin + ATP + H2O + 2 H+ <=> 3-Vinylbacteriochlorophyllide a + 2 Oxidized ferredoxin + ADP + Orthophosphate (R09053, EC 1.3.7.15). Catalysed by 3,8-divinyl chlorophyllide a/chlorophyllide a reductase subunit X: RoseRS_3260; 3,8-divinyl chlorophyllide a/chlorophyllide a reductase subunit Y: RoseRS_3257; 3,8-divinyl chlorophyllide a/chlorophyllide a reductase subunit Z: RoseRS_3256.
3-Vinylbacteriochlorophyllide a => 3-Hydroxyethylbacteriochlorophyllide a. 3-Vinylbacteriochlorophyllide a + H2O <=> 3-Hydroxyethylbacteriochlorophyllide a (R09054, EC 4.2.1.165). Catalysed by 3-vinyl bacteriochlorophyllide hydratase: RoseRS_3262.
3-Hydroxyethylbacteriochlorophyllide a => Bacteriochlorophyllide a. 3-Hydroxyethylbacteriochlorophyllide a + NAD+ <=> Bacteriochlorophyllide a + NADH + H+ (R09055, EC 1.1.1.396). Catalysed by bacteriochlorophyllide a dehydrogenase: RoseRS_3261.
Bacteriochlorophyllide b => Geranylgeranyl bacteriochlorophyllide b. Bacteriochlorophyllide b + Geranylgeranyl diphosphate <=> Geranylgeranyl bacteriochlorophyllide b + Diphosphate (R11517, EC 2.5.1.133). Catalysed by chlorophyll/bacteriochlorophyll a synthase: RoseRS_3266.
Geranylgeranyl bacteriochlorophyllide b => Bacteriochlorophyll b. Geranylgeranyl bacteriochlorophyllide b + 3 NADPH + 3 H+ <=> Bacteriochlorophyll b + 3 NADP+ (R11518, EC 1.3.1.111). Catalysed by geranylgeranyl diphosphate/geranylgeranyl-bacteriochlorophyllide a reductase: RoseRS_3265.
Bacteriochlorophyllide a => Geranylgeranyl bacteriochlorophyllide a. Geranylgeranyl diphosphate + Bacteriochlorophyllide a <=> Geranylgeranyl bacteriochlorophyllide a + Diphosphate (R11514, EC 2.5.1.133). Catalysed by chlorophyll/bacteriochlorophyll a synthase: RoseRS_3266.
Geranylgeranyl bacteriochlorophyllide a => Bacteriochlorophyll a. Bacteriochlorophyll a + 3 NADP+ <=> Geranylgeranyl bacteriochlorophyllide a + 3 NADPH + 3 H+ (R11226, EC 1.3.1.111). Catalysed by geranylgeranyl diphosphate/geranylgeranyl-bacteriochlorophyllide a reductase: RoseRS_3265.
Chlorophyllide => 3-Hydroxyethylchlorophyllide a. Chlorophyllide + H2O <=> 3-Hydroxyethylchlorophyllide a (R09059, EC 4.2.1.165). Catalysed by 3-vinyl bacteriochlorophyllide hydratase: RoseRS_3262.
3-Hydroxyethylchlorophyllide a => 3-Hydroxyethylbacteriochlorophyllide a. 3-Hydroxyethylchlorophyllide a + 2 Reduced ferredoxin + ATP + H2O + 2 H+ <=> 3-Hydroxyethylbacteriochlorophyllide a + 2 Oxidized ferredoxin + ADP + Orthophosphate (R09060, EC 1.3.7.15). Catalysed by 3,8-divinyl chlorophyllide a/chlorophyllide a reductase subunit X: RoseRS_3260; 3,8-divinyl chlorophyllide a/chlorophyllide a reductase subunit Y: RoseRS_3257; 3,8-divinyl chlorophyllide a/chlorophyllide a reductase subunit Z: RoseRS_3256.
Chlorophyllide b => Chlorophyll b. Chlorophyllide b + Phytyl diphosphate <=> Chlorophyll b + Diphosphate (R09067, EC 2.5.1.62). Catalysed by chlorophyll/bacteriochlorophyll a synthase: RoseRS_3266.
Protochlorophyllide => Chlorophyllide. Chlorophyllide + Oxidized ferredoxin + 2 ADP + 2 Orthophosphate <=> Protochlorophyllide + Reduced ferredoxin + 2 ATP + 2 H2O (R06282, EC 1.3.7.7). Catalysed by light-independent protochlorophyllide reductase subunit L: RoseRS_1908; light-independent protochlorophyllide reductase subunit N: RoseRS_1910; light-independent protochlorophyllide reductase subunit B: RoseRS_1909.
13(1)-Oxo-magnesium-protoporphyrin IX 13-monomethyl ester => Divinylprotochlorophyllide. 13(1)-Oxo-magnesium-protoporphyrin IX 13-monomethyl ester + S-Adenosyl-L-methionine <=> Divinylprotochlorophyllide + 5'-Deoxyadenosine + L-Methionine (R06270, EC 1.21.98.3). Catalysed by anaerobic magnesium-protoporphyrin IX monomethyl ester cyclase: RoseRS_0942.
13(1)-Hydroxy-magnesium-protoporphyrin IX 13-monomethyl ester => 13(1)-Oxo-magnesium-protoporphyrin IX 13-monomethyl ester. 13(1)-Hydroxy-magnesium-protoporphyrin IX 13-monomethyl ester + S-Adenosyl-L-methionine <=> 13(1)-Oxo-magnesium-protoporphyrin IX 13-monomethyl ester + 5'-Deoxyadenosine + L-Methionine (R06269, EC 1.21.98.3). Catalysed by anaerobic magnesium-protoporphyrin IX monomethyl ester cyclase: RoseRS_0942.
Magnesium protoporphyrin monomethyl ester => 13(1)-Hydroxy-magnesium-protoporphyrin IX 13-monomethyl ester. Magnesium protoporphyrin monomethyl ester + S-Adenosyl-L-methionine + H2O <=> 13(1)-Hydroxy-magnesium-protoporphyrin IX 13-monomethyl ester + 5'-Deoxyadenosine + L-Methionine (R06268, EC 1.21.98.3). Catalysed by anaerobic magnesium-protoporphyrin IX monomethyl ester cyclase: RoseRS_0942.
Heme => Heme O. Heme + H2O + trans,trans-Farnesyl diphosphate <=> Heme O + Diphosphate (R07411, EC 2.5.1.141). Catalysed by heme o synthase: RoseRS_0224.
Heme O => Heme A. Heme O + H2O + 2 Acceptor <=> Heme A + 2 Reduced acceptor (R07412, EC 1.17.99.9). Catalysed by heme a synthase: RoseRS_4134.
Heme => Biliverdin-IX-delta + Fe2+. Heme + 3 Reduced acceptor + 3 Oxygen <=> Biliverdin-IX-delta + CO + Fe2+ + 3 Acceptor + 3 H2O (R11816, EC 1.14.99.58). Catalysed by heme oxygenase (biliverdin-IX-beta and delta-forming): RoseRS_2721.
Heme => Biliverdin-IX-beta + Fe2+. Heme + 3 Reduced acceptor + 3 Oxygen <=> Biliverdin-IX-beta + CO + Fe2+ + 3 Acceptor + 3 H2O (R11817, EC 1.14.99.58). Catalysed by heme oxygenase (biliverdin-IX-beta and delta-forming): RoseRS_2721.
Cob(I)alamin => Cobamide coenzyme. ATP + Cob(I)alamin <=> Triphosphate + Cobamide coenzyme (R01492, EC 2.5.1.17). Catalysed by cob(I)alamin adenosyltransferase: RoseRS_1980; cob(I)alamin adenosyltransferase: RoseRS_0557.
Cobinamide => Adenosyl cobinamide. ATP + Cobinamide <=> Triphosphate + Adenosyl cobinamide (R07268, EC 2.5.1.17). Catalysed by cob(I)alamin adenosyltransferase: RoseRS_1980; cob(I)alamin adenosyltransferase: RoseRS_0557.

Modules complete in this genome:
Cobalamin biosynthesis, cobyrinate a,c-diamide => cobalamin (M00122)
